Organism: Machaerirhynchus nigripectus. Proteins placed by automatic annotation (unreviewed entries).

Member: 4-hydroxybenzoate polyprenyltransferase (EC 2.5.1.39). Genes: Ubiad1 (MACNIG_R00062, A0A7K6ITE6)
  menadiol + (2E,6E,10E)-geranylgeranyl diphosphate = menaquinol-4 + diphosphate [RHEA:74083]
  all-trans-decaprenyl diphosphate + 4-hydroxybenzoate = 4-hydroxy-3-(all-trans-decaprenyl)benzoate + diphosphate [RHEA:44564]

Pathway: menaquinone biosynthesis (quinol/quinone metabolism) in Machaerirhynchus nigripectus.
